NAD(+) biosynthesis in Puma concolor

Class: Cofactor biosynthesis. Proteins placed by automatic annotation (unreviewed entries).

Sub-pathway: nicotinamide D-ribonucleotide from 5-phospho-alpha-D-ribose 1-diphosphate and nicotinamide
Step 1 of 1: nicotinamide phosphoribosyltransferase (EC 2.4.2.12). Genes: NAMPT (A0A6P6IBH8)
  beta-nicotinamide D-ribonucleotide + diphosphate = 5-phospho-alpha-D-ribose 1-diphosphate + nicotinamide + H(+) [RHEA:16149]

Sub-pathway: nicotinate D-ribonucleotide from nicotinate
Step 1 of 1: nicotinate phosphoribosyltransferase (EC 6.3.4.21). Genes: NAPRT (A0A6P6HS70)
  5-phospho-alpha-D-ribose 1-diphosphate + nicotinate + ATP + H2O = nicotinate beta-D-ribonucleotide + ADP + phosphate + diphosphate [RHEA:36163]

Sub-pathway: deamido-NAD(+) from nicotinate D-ribonucleotide
Step 1 of 1: nicotinate-nucleotide adenylyltransferase (EC 2.7.7.18); nicotinamide-nucleotide adenylyltransferase (EC 2.7.7.1). Genes: NMNAT3 (A0A6P6H3C0), NMNAT2 (A0A6P6HMC4), NMNAT1 (A0A6P6IRR5)
  nicotinate beta-D-ribonucleotide + ATP + H(+) = deamido-NAD(+) + diphosphate [RHEA:22860]
  beta-nicotinamide D-ribonucleotide + ATP + H(+) = diphosphate + NAD(+) [RHEA:21360]

Sub-pathway: quinolinate from L-kynurenine
Step 1 of 3: kynurenine 3-monooxygenase (EC 1.14.13.9). Genes: KMO (A0A6P6I492)
  L-kynurenine + NADPH + O2 + H(+) = 3-hydroxy-L-kynurenine + NADP(+) + H2O [RHEA:20545]
Step 2 of 3: kynureninase (EC 3.7.1.3). Genes: KYNU (A0A6P6IS86)
  3-hydroxy-L-kynurenine + H2O = 3-hydroxyanthranilate + L-alanine + H(+) [RHEA:25143]
  L-kynurenine + H2O = anthranilate + L-alanine + H(+) [RHEA:16813]
Step 3 of 3: 3-hydroxyanthranilate 3,4-dioxygenase (EC 1.13.11.6). Genes: HAAO (A0A6P6II13)
  3-hydroxyanthranilate + O2 = (2Z,4Z)-2-amino-3-carboxymuconate 6-semialdehyde [RHEA:17953]

Not placed at a step:
Other members. Genes: NADSYN1 (A0A6P6H6Y9), QPRT (A0A6P6HIU0)
